Pathway: Biosynthesis of various antibiotics - Tuwongella immobilis
KEGG pathway tim00998
Organism: Tuwongella immobilis (Prokaryotes > Bacteria > Planctomycetota > Tuwongella)
Derived from the reference map by orthology, which does not show that the pathway is active here.
Only part of this genome's gene assignments is listed here.
Class: Metabolism > Biosynthesis of other secondary metabolites

Reactions
- Anthraniloyl-CoA => 2-Methylquinolin-4-ol. Anthraniloyl-CoA + 2 Malonyl-CoA <=> 2-Methylquinolin-4-ol + 3 CO2 + 3 CoA (R12049, EC 2.3.1.-). Catalysed by acyl carrier protein: GMBLW1_48930.
